Organism: Brassica oleracea
Source: MapMan bin assignment (PLAZA 5.0)

Nucleoporin (1):
BolC3t21593H

Nucleoporin (1):
BolC6t39968H

MapMan bin: Protein translocation > nucleus > nucleocytoplasmic transport > nuclear pore complex (NPC) > cytoplasmic filaments
Identifier: 23.5.1.1.7
Parent bin: Protein translocation > nucleus > nucleocytoplasmic transport > nuclear pore complex (NPC)
Child terms with annotated genes: Protein translocation > nucleus > nucleocytoplasmic transport > nuclear pore complex (NPC) > cytoplasmic filaments > nucleoporin (NUP214) (1); Protein translocation > nucleus > nucleocytoplasmic transport > nuclear pore complex (NPC) > cytoplasmic filaments > nucleoporin (CG1) (1)
